Receptor: CMKLR1
Organism: Ovis aries

Ligands in cell-cell communication lists:
1. RARRES2: listed by ConnectomeDB2025; inferred from the human pair; PMID 14530373, 14675762, 14701797, 27716822, 27742615